# Cell division > DNA replication > telomere replication > telomere integrity maintenance complex > component TEN1

Organism: Physcomitrium patens
Source: MapMan bin assignment (MapMan store resource 542)

Genes assigned to this bin (1):
- pp3c22_13440v3.1

Identifier: 13.1.5.2.2
Parent bin: Cell division > DNA replication > telomere replication > telomere integrity maintenance complex
